S-adenosylmethioninamine biosynthesis in Tachuris rubrigastra

Class: Amine and polyamine biosynthesis. Proteins placed by automatic annotation (unreviewed entries).

Sub-pathway: S-adenosylmethioninamine from S-adenosyl-L-methionine
Step 1 of 1: adenosylmethionine decarboxylase (EC 4.1.1.50). Genes: Amd1 (TACRUB_R14350, A0A7K4W9I7)
  S-adenosyl-L-methionine + H(+) = S-adenosyl 3-(methylsulfanyl)propylamine + CO2 [RHEA:15981]
